Glycosaminoglycan biosynthesis - keratan sulfate - Aphelocoma coerulescens (scrub jay)
KEGG pathway acoe00533
Organism: Aphelocoma coerulescens (scrub jay) (Eukaryotes > Animals > Birds > Passeriformes)
Derived from the reference map by orthology, which does not show that the pathway is active here.
Only part of this genome's gene assignments is listed here.
Class: Metabolism > Glycan biosynthesis and metabolism

Genes:
* FUT8 (138111431): glycoprotein 6-alpha-L-fucosyltransferase [K00717; EC 2.4.1.68]
* B3GNT2 (138107643): N-acetyllactosaminide beta-1,3-N-acetylglucosaminyltransferase [K00741; EC 2.4.1.149]
* ST3GAL1 (138105485): beta-galactoside alpha-2,3-sialyltransferase (sialyltransferase 4A) [K00780; EC 2.4.3.2, 2.4.3.4]
* ST3GAL3 (138114079): N-acetyllactosaminide alpha-2,3-sialyltransferase (sialyltransferase 6) [K00781; EC 2.4.3.6]
* CHST1 (138110781): keratan sulfate 6-sulfotransferase 1 [K01022; EC 2.8.2.21]
* ST3GAL2 (138117048): beta-galactoside alpha-2,3-sialyltransferase (sialyltransferase 4B) [K03368; EC 2.4.3.2, 2.4.3.4]
* CHST2 (138114791): carbohydrate 6-sulfotransferase 2 [K04745; EC 2.8.2.-]
* 138117251: carbohydrate 6-sulfotransferase 4 [K04746; EC 2.8.2.-]
* B4GALT1 (138103327): beta-1,4-galactosyltransferase 1 [K07966; EC 2.4.1.22, 2.4.1.90, 2.4.1.38, 2.4.1.-]
* B4GALT2 (138114084): beta-1,4-galactosyltransferase 2 [K07967; EC 2.4.1.22, 2.4.1.90, 2.4.1.38, 2.4.1.-]
* B4GALT3 (138098529): beta-1,4-galactosyltransferase 3 [K07968; EC 2.4.1.90, 2.4.1.38, 2.4.1.-]
* 138112998: beta-1,4-galactosyltransferase 3 [K07968; EC 2.4.1.90, 2.4.1.38, 2.4.1.-]
* B4GALT4 (138113000): beta-1,4-galactosyltransferase 4 [K07969; EC 2.4.1.90, 2.4.1.275, 2.4.1.-]
* B3GNT7 (138114705): beta-1,3-N-acetylglucosaminyltransferase 7 [K09664; EC 2.4.1.-]
* 138116799: carbohydrate 6-sulfotransferase 6 [K09671; EC 2.8.2.-]
